Drug metabolism in Rhinopithecus bieti (part 1 of 3)
Subsystem of 61621 (GEMsforTrophicLevels), a genome-scale metabolic model of Rhinopithecus bieti. It holds 539 reactions and 42 genes.

- 1'-OH-midazolam-glucuronide [extracellular] <-> 1'-OH-midazolam-glucuronide [cytosol]. uptake of 1-OH-midazolam-glucuronide into hepatocytes, no gene assigned. PMID 17498391.
- 1'-OH-midazolam-glucuronide [endoplasmic reticulum] <-> 1'-OH-midazolam-glucuronide [cytosol]. 1HMDGLUCitr, no gene assigned.
- 2 CoA + 2 FAD + 2 H2O + 2 NAD+ + 3'-S-hydroxy-pravastatin-CoA -> 2 acetyl-CoA + 2 FADH2 + 2 H+ + 2 NADH + O2 + 3'-S-hydroxy-pravastatin-tetranor-CoA in the mitochondria. beta oxidation of 3-S-hydroxy-pravastatin-CoA to tatranor-CoA derivative in hepatocytes, mitochondria (EC 1.3.99.-, 4.2.1.17, 1.1.1.211, 2.3.1.16), encoded by HADHB or HADHA or ACADVL. PMID 1680649.
- 3'-S-hydroxy-pravastatin-tetranor-CoA [mitochondria] <-> 3'-S-hydroxy-pravastatin-tetranor-CoA [cytosol]. 3HPVSTETCOAitm, no gene assigned.
- 3'-S-hydroxy-pravastatin-tetranor-CoA [peroxisome] <-> 3'-S-hydroxy-pravastatin-tetranor-CoA [cytosol]. 3HPVSTETCOAitx, no gene assigned.
- H2O + 3'-S-hydroxy-pravastatin-tetranor-CoA -> CoA + H+ + 3'-S-hydroxy-pravastatin-tetranor in the cytosol. 3HPVSTEThc, no gene assigned.
- ATP [cytosol] + H2O [cytosol] + 3'-S-hydroxy-pravastatin-tetranor [cytosol] -> ADP [cytosol] + H+ [cytosol] + Pi [cytosol] + 3'-S-hydroxy-pravastatin-tetranor [extracellular]. efflux of 3-S-hydroxy-pravastatin-tetranor into bile, encoded by ABCC2 or ABCB11. PMID 16714062, 17177112.
- 3'-S-hydroxy-pravastatin-tetranor [cytosol] <-> 3'-S-hydroxy-pravastatin-tetranor [extracellular]. exit of 3-S-hydroxy-pravastatin-tetranor into hepatic vein, no gene assigned. PMID 1680649, 11192473, 9804052, 16714062, 18563955.
- SAM + 3-hydroxy-acetaminophen -> H+ + SAH + 3-methoxy-acetaminophen in the cytosol. formation of 3-methoxy-acetaminophen in hepatocytes, no gene assigned. PMID 6705983, 3936286, 12418493.
- PAPS + SAH + 3-methoxy-acetaminophen -> PAP + SAM + sulphate-conjugate-3-methoxy-acetaminophen in the cytosol. sulphation of 3-methoxy-acetaminophen in hepatocytes, no gene assigned. PMID 1026559, 11215692.
- PAP [endoplasmic reticulum] <-> PAP [cytosol]. PAPitr, no gene assigned.
- ATP [cytosol] + H2O [cytosol] + sulphate-conjugate-3-methoxy-acetaminophen [cytosol] -> ADP [cytosol] + H+ [cytosol] + Pi [cytosol] + sulphate-conjugate-3-methoxy-acetaminophen [extracellular]. efflux of sulphate-conjugate-3-methoxy-acetaminophen into hepatic vein, no gene assigned. PMID 1026559, 11215692.
- 3-methoxy-acetaminophen [cytosol] <-> 3-methoxy-acetaminophen [endoplasmic reticulum]. 3MEACMPitr, no gene assigned.
- ATP [cytosol] + H2O [cytosol] + 3-hydroxy-acetaminophen [cytosol] -> ADP [cytosol] + H+ [cytosol] + Pi [cytosol] + 3-hydroxy-acetaminophen [extracellular]. efflux of 3-OH-acetaminophen into hepatic vein, no gene assigned. PMID 1026559, 11215692.
- 5-hydroxy-fluvastatin-glucuronide [cytosol] <-> 5-hydroxy-fluvastatin-glucuronide [extracellular]. exit of 5-hydroxy-fluvastatin-glucuronide into hepatic vein for excretion in urine, no gene assigned. PMID 8104114, 11368292.
- H2O + 6'-beta-carboxy-simvastatin-lactone form -> H+ + 6'-beta-carboxy-simvastatin-acid form in the cytosol. conversion of 6-beta-carboxy simvastatin lactone to acid form (EC 3.1.1.2), encoded by PON3. PMID 1976071, 9321523.
- ATP [cytosol] + H2O [cytosol] + 6'-beta-carboxy-simvastatin-acid form [cytosol] -> ADP [cytosol] + H+ [cytosol] + Pi [cytosol] + 6'-beta-carboxy-simvastatin-acid form [extracellular]. efflux of 6-beta-carboxy-simvastatin-acid form into bile, no gene assigned. PMID 19482594, 16321621, 15497697.
- 6'-beta-hydroxy-lovastatin lactone form [extracellular] <-> 6'-beta-hydroxy-lovastatin lactone form [cytosol]. uptake of 6-beta-hydroxy-lovastatin by hepatocytes, no gene assigned. PMID 16714062, 19785645.
- H2O + 6'-beta-hydroxy-lovastatin lactone form -> H+ + 6'-beta-hydroxy-lovastatin-acid form in the cytosol. conversion of lactone form of 6-beta-hydroxy-lovastatin to acid form (EC 3.1.1.2), encoded by PON3. PMID 7905377.
- 6'-beta-hydroxy-lovastatin-acid form -> 3'-hydroxy-iso-delta-4',5'-hydroxy acid form of lovastatin in the cytosol. acid catalyzed rearrangement of 6-beta-hydroxy-lovastatin-acid form, no gene assigned. PMID 7905377.
- 6'-beta-hydroxy-lovastatin-acid form [endoplasmic reticulum] <-> 6'-beta-hydroxy-lovastatin-acid form [cytosol]. 6HLVSTACIDitr, no gene assigned.
- 6'-beta-hydroxy-lovastatin lactone form [endoplasmic reticulum] <-> 6'-beta-hydroxy-lovastatin lactone form [cytosol]. 6HLVSTitr, no gene assigned.
- H2O + 6'-beta-hydroxy-methyl-simvastatin-lactone form -> H+ + 6'-beta-hydroxy-methyl-simvastatin-acid form in the cytosol. conversion of 6-beta-hydroxy-methyl simvastatin lactone to acid form (EC 3.1.1.2), encoded by PON3. PMID 1976071, 9321523.
- ATP [cytosol] + H2O [cytosol] + 6'-beta-hydroxy-methyl-simvastatin-acid form [cytosol] -> ADP [cytosol] + H+ [cytosol] + Pi [cytosol] + 6'-beta-hydroxy-methyl-simvastatin-acid form [extracellular]. efflux of 6-beta-hydroxy-methyl-simvastatin-acid into bile, no gene assigned. PMID 19482594, 16321621, 15497697.
- 6'-exomethylene-lovastatin lactone form [extracellular] <-> 6'-exomethylene-lovastatin lactone form [cytosol]. uptake of 6-exomethylene-lovastatin by hepatocytes, no gene assigned. PMID 16714062, 19785645.
- H2O + 6'-exomethylene-lovastatin lactone form -> H+ + 6'-exomethylene-lovastatin-acid form in the cytosol. conversion of lactone form of 6-exomethylene-lovastatin to acid form (EC 3.1.1.2), encoded by PON3. PMID 9929499, 15772423, 1929403.
- 6'-exomethylene-lovastatin-acid form [endoplasmic reticulum] <-> 6'-exomethylene-lovastatin-acid form [cytosol]. 6MELVACIDitr, no gene assigned.
- 6'-exomethylene-lovastatin lactone form [endoplasmic reticulum] <-> 6'-exomethylene-lovastatin lactone form [cytosol]. 6MELVSTitr, no gene assigned.
- 6-hydroxy-fluvastatin-glucuronide [cytosol] <-> 6-hydroxy-fluvastatin-glucuronide [extracellular]. exit of 6-hydroxy-fluvastatin-glucuronide into hepatic vein for excretion in urine, no gene assigned. PMID 8104114, 11368292.
- ATP [cytosol] + H2O [cytosol] + 6-hydroxy-fluvastatin [cytosol] -> ADP [cytosol] + H+ [cytosol] + Pi [cytosol] + 6-hydroxy-fluvastatin [extracellular]. efflux of 6-hydroxy-fluvastatin into bile for excretion into faeces, no gene assigned. PMID 16046661, 16026004, 11368292.
- H+ [extracellular] + allopurinol [extracellular] -> H+ [cytosol] + allopurinol [cytosol]. uptake of allopurinol by the enterocytes, encoded by SLC28A3. PMID 17655371.
- H2O + O2 + allopurinol -> H2O2 + oxypurinol in the cytosol. oxidation of allopurinol to oxypurinol in hepatocytes (EC 1.17.3.2, 1.2.3.1), encoded by XDH or LOC108532294. PMID 17655371.
- oxypurinol + udp-ribose -> H+ + UDP + oxypurinol-1-riboside in the cytosol. conjugation of oxypurinol to oxypurinol-1-riboside, no gene assigned. PMID 17655371.
- oxypurinol-1-riboside [cytosol] <-> oxypurinol-1-riboside [extracellular]. release of oxypurinol-1-riboside into hepatic vein, no gene assigned. PMID 17655371.
- oxypurinol + udp-ribose -> H+ + UDP + oxypurinol-7-riboside in the cytosol. conjugation of oxypurinol to oxypurinol-7-riboside, no gene assigned. PMID 17655371.
- oxypurinol-7-riboside [cytosol] <-> oxypurinol-7-riboside [extracellular]. release of oxypurinol-7-riboside into hepatic vein, no gene assigned. PMID 17655371.
- oxypurinol [extracellular] <-> oxypurinol [cytosol]. uptake of oxypurinol by hepatocytes, encoded by SLC22A7. PMID 17655371.
- H+ [cytosol] + oxypurinol [cytosol] <-> H+ [extracellular] + oxypurinol [extracellular]. release of oxypurinol into portal blood, no gene assigned. PMID 17655371.
- allopurinol [extracellular] <-> allopurinol [cytosol]. uptake of allopurinol by the hepatocytes, encoded by SLC22A7. PMID 17655371.
- acetaminophen/paracetamol [extracellular] <-> acetaminophen/paracetamol [cytosol]. uptake of acetaminophen by enterocytes, no gene assigned. PMID 8165189, 34689.
- PAPS + acetaminophen/paracetamol -> H+ + PAP + sulphate-conjugate-acetaminophen in the cytosol. sulphation of acetaminophen in hepatocytes (EC 2.8.2.1), encoded by LOC108523684 or LOC108523679. PMID 2088871, 11535246, 9194521, 11215692.
- ATP [cytosol] + H2O [cytosol] + sulphate-conjugate-acetaminophen [cytosol] -> ADP [cytosol] + H+ [cytosol] + Pi [cytosol] + sulphate-conjugate-acetaminophen [extracellular]. efflux of acetaminophen-sulphate into hepatic vein, encoded by ABCC3 or ABCC4. PMID 17640958.
- acetaminophen/paracetamol [cytosol] <-> acetaminophen/paracetamol [endoplasmic reticulum]. ACMPitr, no gene assigned.
- H+ + NADPH + O2 + acetaminophen/paracetamol -> H2O + NADP+ + 3-hydroxy-acetaminophen in the endoplasmic reticulum. oxidation of acetaminophen to 3-OH-acetaminophen in hepatocytes (EC 1.14.13.-), encoded by CYP2E1 or CYP2A26P. PMID 11095574.
- 3-hydroxy-acetaminophen [cytosol] <-> 3-hydroxy-acetaminophen [endoplasmic reticulum]. 3OHACMPitr, no gene assigned.
- H+ + NADPH + O2 + acetaminophen/paracetamol -> 2 H2O + NADP+ + NAPQI in the endoplasmic reticulum. NAPQIhr, no gene assigned.
- 5 H+ + 6 NADPH + O2 + SAM + NAPQI + PAPS -> 5 H2O + 6 NADP+ + SAH + thiomethyl-conjugate-acetaminophen + PAP in the endoplasmic reticulum. TMACMPhr, no gene assigned.
- UDP-glucuronate + thiomethyl-conjugate-acetaminophen -> H+ + UDP + glucuronide-thiomethyl-acetaminophen conjugate in the endoplasmic reticulum. glucuronidation of thiomethyl-acetaminophen conjugate in hepatocytes, no gene assigned. PMID 1026559.
- glucuronide-thiomethyl-acetaminophen conjugate [cytosol] <-> glucuronide-thiomethyl-acetaminophen conjugate [endoplasmic reticulum]. GTACMPitr, no gene assigned.
- H+ + NADPH + O2 + thiomethyl-conjugate-acetaminophen -> H2O + NADP+ + thiomethyl-sulphoxide-conjugate-acetaminophen in the endoplasmic reticulum. formation of thiomethyl-sulphoxide-conjugate of acetaminophen in hepatocytes, no gene assigned. PMID 11215692.
- UDP-glucuronate + thiomethyl-sulphoxide-conjugate-acetaminophen -> H+ + UDP + thiomethyl-sulphoxide-acetaminophen-glucuronide in the endoplasmic reticulum. glucuronidation of thiomethyl-sulphoxide-conjugate of acetaminophen in hepatocytes, no gene assigned. PMID 1026559.
- thiomethyl-sulphoxide-acetaminophen-glucuronide [cytosol] <-> thiomethyl-sulphoxide-acetaminophen-glucuronide [endoplasmic reticulum]. TSACMGLUCitr, no gene assigned.
- thiomethyl-sulphoxide-conjugate-acetaminophen [endoplasmic reticulum] <-> thiomethyl-sulphoxide-conjugate-acetaminophen [cytosol]. THSACMPitr, no gene assigned.
- PAPS + thiomethyl-sulphoxide-conjugate-acetaminophen -> H+ + PAP + thiomethyl-sulphoxide-acetaminophen-sulphate in the cytosol. sulphation of thiomethyl-sulphoxide-conjugate of acetaminophen in hepatocytes, no gene assigned. PMID 1026559.
- ATP [cytosol] + H2O [cytosol] + thiomethyl-sulphoxide-acetaminophen-sulphate [cytosol] -> ADP [cytosol] + H+ [cytosol] + Pi [cytosol] + thiomethyl-sulphoxide-acetaminophen-sulphate [extracellular]. efflux of thiomethyl-sulphoxide-acetaminophen-sulphate into hepatic vein, no gene assigned. PMID 1026559, 11215692.
- thiomethyl-conjugate-acetaminophen [endoplasmic reticulum] <-> thiomethyl-conjugate-acetaminophen [cytosol]. TMACMPitr, no gene assigned.
- PAPS + thiomethyl-conjugate-acetaminophen -> H+ + PAP + sulphate-conjugate of thiomethyl-acetaminophen in the cytosol. sulphation of thiomethyl-acetaminophen conjugate in hepatocytes, no gene assigned. PMID 1026559.
- ATP [cytosol] + H2O [cytosol] + sulphate-conjugate of thiomethyl-acetaminophen [cytosol] -> ADP [cytosol] + H+ [cytosol] + Pi [cytosol] + sulphate-conjugate of thiomethyl-acetaminophen [extracellular]. efflux of sulphate-thiomethyl-acetaminophen conjugate into hepatic vein, no gene assigned. PMID 1026559, 11215692.
- ATP [cytosol] + H2O [cytosol] + acetaminophen/paracetamol [extracellular] -> ADP [cytosol] + H+ [cytosol] + Pi [cytosol] + acetaminophen/paracetamol [cytosol]. uptake of acetaminophen by the hepatocytes, encoded by ABCC3.
- Na+ [extracellular] + allopurinol [extracellular] -> Na+ [cytosol] + allopurinol [cytosol]. uptake of allopurinol by the enterocytes, encoded by SLC28A1 or SLC28A2 or SLC28A3. PMID 14625347, 17722647.
- AM1Ac (cyclosporine) [cytosol] <-> AM1Ac (cyclosporine) [extracellular]. efflux of AM1Ac-cyclosporine into hepatic vein, no gene assigned. PMID 1788988, 8361996, 8595701, 3276417.
- ATP [cytosol] + H2O [cytosol] + AM1c-glucuronide (cyclosporine) [cytosol] -> ADP [cytosol] + H+ [cytosol] + Pi [cytosol] + AM1c-glucuronide (cyclosporine) [extracellular]. efflux of AM1c-glucuronide into bile, no gene assigned. PMID 8361996, 8595701, 3276417, 1788988.
- H+ [extracellular] + atorvastatin-acid [extracellular] <-> H+ [cytosol] + atorvastatin-acid [cytosol]. uptake of atorvastatin by enterocytes by MCT1, encoded by SLC16A1. PMID 10751037, 14695265, 9639576.
- HCO3- [cytosol] + atorvastatin-acid [extracellular] <-> HCO3- [extracellular] + atorvastatin-acid [cytosol]. uptake of atorvastatin by enterocytes, encoded by SLCO2B1. PMID 21710988.
- atorvastatin-acid [extracellular] <-> atorvastatin-acid [cytosol]. passive diffusion of atorvastatin into enterocytes, no gene assigned. PMID 21710988, 14531725.
- ATP + atorvastatin-acid -> AMP + PPi + atorvastatin-lactone in the cytosol. lactonization of atorvastatin in hepatocytes, no gene assigned. PMID 11038166, 14531725, 11950779.
- H2O + atorvastatin-lactone -> H+ + atorvastatin-acid in the cytosol. conversion of lactone to acid form of atorvastatin in hepatocytes (EC 3.1.1.2), encoded by PON3. PMID 11038166, 14531725, 11950779.
- atorvastatin-acid [cytosol] <-> atorvastatin-acid [endoplasmic reticulum]. ATVACIDitr, no gene assigned.
- H+ + NADPH + O2 + atorvastatin-acid -> H2O + NADP+ + 2-hydroxy-atorvastatin-acid / ortho-hydroxy-atorvastatin acid in the endoplasmic reticulum. oxidation of atorvastatin acid to 2-hydroxy-atorvastatin-acid in hepatocytes (EC 1.14.13.-, 1.14.14.1), encoded by ENSRBIG00000037822 or CYP2C8. PMID 14531725, 9804052, 12036392, 15998357, 16388406, 18720283.
- UDP-glucuronate + 2-hydroxy-atorvastatin-acid / ortho-hydroxy-atorvastatin acid -> UDP + 2-hydroxy-atorvastatin-acyl-glucuronide in the endoplasmic reticulum. glucuronidation of 2-hydroxy-atorvastatin-acid in hepatocytes (EC 2.4.1.17), encoded by LOC108540985. PMID 17470524, 16258024.
- 2-hydroxy-atorvastatin-acyl-glucuronide [endoplasmic reticulum] <-> 2-hydroxy-atorvastatin-acyl-glucuronide [cytosol]. 2HATVACIDGLUCitr, no gene assigned.
- ATP [cytosol] + H2O [cytosol] + 2-hydroxy-atorvastatin-acyl-glucuronide [cytosol] -> ADP [cytosol] + H+ [cytosol] + Pi [cytosol] + 2-hydroxy-atorvastatin-acyl-glucuronide [extracellular]. efflux of 2-hydroxy-atorvastatin-acyl-glucuronide into bile, encoded by ABCC2. PMID 17470524, 16258024.
- 2-hydroxy-atorvastatin-acid / ortho-hydroxy-atorvastatin acid [endoplasmic reticulum] <-> 2-hydroxy-atorvastatin-acid / ortho-hydroxy-atorvastatin acid [cytosol]. 2HATVACIDitr, no gene assigned.
- ATP + 2-hydroxy-atorvastatin-acid / ortho-hydroxy-atorvastatin acid -> AMP + PPi + 2-hydroxy-atorvastatin-lactone / ortho-hydroxy-atorvastatin lactone in the cytosol. conversion of 2-hydroxy-atorvastatin-acid to its lactone form in hepatocytes, no gene assigned. PMID 11038166, 14531725, 11950779.
- H2O + 2-hydroxy-atorvastatin-lactone / ortho-hydroxy-atorvastatin lactone -> H+ + 2-hydroxy-atorvastatin-acid / ortho-hydroxy-atorvastatin acid in the cytosol. conversion of 2-hydroxy-atorvastatin-lactone to its acid form in hepatocytes (EC 3.1.1.2), encoded by PON3. PMID 11038166, 14531725, 11950779.
- ATP [cytosol] + H2O [cytosol] + 2-hydroxy-atorvastatin-acid / ortho-hydroxy-atorvastatin acid [cytosol] -> ADP [cytosol] + H+ [cytosol] + Pi [cytosol] + 2-hydroxy-atorvastatin-acid / ortho-hydroxy-atorvastatin acid [extracellular]. efflux of 2-hydroxy-atorvastatin-acid into bile, encoded by ABCC2. PMID 17470524, 16258024.
- 2-hydroxy-atorvastatin-acid / ortho-hydroxy-atorvastatin acid [cytosol] <-> 2-hydroxy-atorvastatin-acid / ortho-hydroxy-atorvastatin acid [extracellular]. efflux of 2-hydroxy-atorvastatin-acid into portal blood, no gene assigned. PMID 14531725, 9804052, 12036392, 18720283.
- HCO3- [cytosol] + 2-hydroxy-atorvastatin-acid / ortho-hydroxy-atorvastatin acid [extracellular] <-> HCO3- [extracellular] + 2-hydroxy-atorvastatin-acid / ortho-hydroxy-atorvastatin acid [cytosol]. uptake of 2-hydroxy-atorvastatin-acid into hepatocytes, encoded by SLCO2B1 or SLCO1B1. PMID 21942630.
- HCO3- [cytosol] + 2-hydroxy-atorvastatin-lactone / ortho-hydroxy-atorvastatin lactone [extracellular] <-> HCO3- [extracellular] + 2-hydroxy-atorvastatin-lactone / ortho-hydroxy-atorvastatin lactone [cytosol]. uptake of 2-hydroxy-atorvastatin-lactone into hepatocytes, encoded by SLCO2B1 or SLCO1B1. PMID 21942630.
- ATP [cytosol] + H2O [cytosol] + 2-hydroxy-atorvastatin-lactone / ortho-hydroxy-atorvastatin lactone [cytosol] -> ADP [cytosol] + H+ [cytosol] + Pi [cytosol] + 2-hydroxy-atorvastatin-lactone / ortho-hydroxy-atorvastatin lactone [extracellular]. efflux of 2-hydroxy-atorvastatin-lactone into bile, encoded by ABCC2. PMID 17470524, 16258024.
- 2-hydroxy-atorvastatin-lactone / ortho-hydroxy-atorvastatin lactone [cytosol] <-> 2-hydroxy-atorvastatin-lactone / ortho-hydroxy-atorvastatin lactone [extracellular]. efflux of 2-hydroxy-atorvastatin-lactone into portal blood, no gene assigned. PMID 14531725, 9804052, 12036392, 18720283.
- HCO3- [cytosol] + 3'-alpha,5'beta-dihydroxy-pravastatin / 3'-alpha5'beta6'beta-trihydroxy pravastatin [extracellular] <-> HCO3- [extracellular] + 3'-alpha,5'beta-dihydroxy-pravastatin / 3'-alpha5'beta6'beta-trihydroxy pravastatin [cytosol]. uptake of 3-alpha-5-beta-dihydroxy pravastatin by hepatocytes, encoded by SLCO2B1 or SLCO1B1. PMID 17177112.
- 3'-alpha,5'beta-dihydroxy-pravastatin / 3'-alpha5'beta6'beta-trihydroxy pravastatin [cytosol] <-> 3'-alpha,5'beta-dihydroxy-pravastatin / 3'-alpha5'beta6'beta-trihydroxy pravastatin [extracellular]. 3-alpha-5-beta-dihydroxy pravastatin exit into portal blood, no gene assigned. PMID 11192473.
- 3'-alpha,5'beta-dihydroxy-pravastatin / 3'-alpha5'beta6'beta-trihydroxy pravastatin [endoplasmic reticulum] <-> 3'-alpha,5'beta-dihydroxy-pravastatin / 3'-alpha5'beta6'beta-trihydroxy pravastatin [cytosol]. 35DHPVSitr, no gene assigned.
- HCO3- [cytosol] + 3'-S-hydroxy-pravastatin [extracellular] <-> HCO3- [extracellular] + 3'-S-hydroxy-pravastatin [cytosol]. uptake of 3-hydroxy pravastatin by hepatocytes, encoded by SLCO2B1 or SLCO1B1. PMID 17177112.
- ATP [cytosol] + H2O [cytosol] + 3'-S-hydroxy-pravastatin [cytosol] -> ADP [cytosol] + H+ [cytosol] + Pi [cytosol] + 3'-S-hydroxy-pravastatin [extracellular]. efflux of 3-S-hydroxy-pravastatin into bile, encoded by ABCC2 or ABCB11. PMID 16714062, 17177112.
- 3'-S-hydroxy-pravastatin [cytosol] <-> 3'-S-hydroxy-pravastatin [extracellular]. 3-hydroxy pravastatin exit into portal blood, no gene assigned. PMID 11192473.
- 3'-S-hydroxy-pravastatin [endoplasmic reticulum] <-> 3'-S-hydroxy-pravastatin [cytosol]. 3HPVSitr, no gene assigned.
- ATP + CoA + 3'-S-hydroxy-pravastatin -> AMP + PPi + 3'-S-hydroxy-pravastatin-CoA in the cytosol. 3HPVSCOAhc, no gene assigned.
- 3'-S-hydroxy-pravastatin-CoA [mitochondria] <-> 3'-S-hydroxy-pravastatin-CoA [cytosol]. 3HPVSCOAitm, no gene assigned.
- 3'-S-hydroxy-pravastatin-CoA [cytosol] <-> 3'-S-hydroxy-pravastatin-CoA [peroxisome]. 3HPVSCOAitx, no gene assigned.
- 2 CoA + 2 H2O + 2 NAD+ + O2 + 3'-S-hydroxy-pravastatin-CoA -> 2 acetyl-CoA + 2 H+ + 2 H2O2 + 2 NADH + 3'-S-hydroxy-pravastatin-tetranor-CoA in the peroxisome. beta oxidation of 3-S-hydroxy-pravastatin-CoA to tetranor-CoA in hepatocytes, peroxisomes (EC 1.3.3.6, 4.2.1.17, 1.1.1.35, 2.3.1.16), encoded by ACAA1 or ACOX1 or EHHADH or HSD17B4. PMID 1680649.
- HCO3- [cytosol] + 3-alpha-iso-pravastatin [extracellular] <-> HCO3- [extracellular] + 3-alpha-iso-pravastatin [cytosol]. uptake of 3-alpha-iso-pravastatin by hepatocytes, encoded by SLCO2B1 or SLCO1B1. PMID 17177112.
- ATP [cytosol] + H2O [cytosol] + 3-alpha-iso-pravastatin [cytosol] -> ADP [cytosol] + H+ [cytosol] + Pi [cytosol] + 3-alpha-iso-pravastatin [extracellular]. efflux of 3-alpha-iso-pravastatin into bile, encoded by ABCC2 or ABCB11. PMID 16714062, 17177112.
- 3-alpha-iso-pravastatin [cytosol] <-> 3-alpha-iso-pravastatin [extracellular]. 3-alpha-iso-pravastatin exit into portal blood, no gene assigned. PMID 11192473.
- 3-alpha-iso-pravastatin [endoplasmic reticulum] <-> 3-alpha-iso-pravastatin [cytosol]. 3ISPVSitr, no gene assigned.
- HCO3- [cytosol] + 4-hydroxy-atorvastatin-acid / para-hydroxy-atorvastatin acid [extracellular] <-> HCO3- [extracellular] + 4-hydroxy-atorvastatin-acid / para-hydroxy-atorvastatin acid [cytosol]. uptake of 4-hydroxy-atorvastatin-acid into hepatocytes, encoded by SLCO2B1 or SLCO1B1. PMID 21942630.
- ATP [cytosol] + H2O [cytosol] + 4-hydroxy-atorvastatin-acid / para-hydroxy-atorvastatin acid [cytosol] -> ADP [cytosol] + H+ [cytosol] + Pi [cytosol] + 4-hydroxy-atorvastatin-acid / para-hydroxy-atorvastatin acid [extracellular]. efflux of 4-hydroxy-atorvastatin-acid into bile, encoded by ABCC2. PMID 17470524, 16258024.
- 4-hydroxy-atorvastatin-acid / para-hydroxy-atorvastatin acid [cytosol] <-> 4-hydroxy-atorvastatin-acid / para-hydroxy-atorvastatin acid [extracellular]. efflux of 4-hydroxy-atorvastatin-acid into portal blood, no gene assigned. PMID 14531725, 9804052, 12036392, 18720283.
- ATP + 4-hydroxy-atorvastatin-acid / para-hydroxy-atorvastatin acid -> AMP + PPi + 4-hydroxy-atorvastatin-lactone / para-hydroxy-atorvastatin lactone in the cytosol. conversion of 4-hydroxy-atorvastatin-lactone to its acid form in hepatocytes, no gene assigned. PMID 11038166, 14531725, 11950779.
- H2O + 4-hydroxy-atorvastatin-lactone / para-hydroxy-atorvastatin lactone -> H+ + 4-hydroxy-atorvastatin-acid / para-hydroxy-atorvastatin acid in the cytosol. conversion of 4-hydroxy-atorvastatin-lactone to its acid form in hepatocytes (EC 3.1.1.2), encoded by PON3. PMID 11038166, 14531725, 11950779.
- 4-hydroxy-atorvastatin-acid / para-hydroxy-atorvastatin acid [endoplasmic reticulum] <-> 4-hydroxy-atorvastatin-acid / para-hydroxy-atorvastatin acid [cytosol]. 4HATVACIDitr, no gene assigned.
- ATP [cytosol] + H2O [cytosol] + 4-hydroxy-atorvastatin-lactone / para-hydroxy-atorvastatin lactone [cytosol] -> ADP [cytosol] + H+ [cytosol] + Pi [cytosol] + 4-hydroxy-atorvastatin-lactone / para-hydroxy-atorvastatin lactone [extracellular]. efflux of 4-hydroxy-atorvastatin-lactone into bile, encoded by ABCC2. PMID 17470524, 16258024.
- 4-hydroxy-atorvastatin-lactone / para-hydroxy-atorvastatin lactone [cytosol] <-> 4-hydroxy-atorvastatin-lactone / para-hydroxy-atorvastatin lactone [extracellular]. efflux of 4-hydroxy-atorvastatin-lactone into portal blood, no gene assigned. PMID 14531725, 9804052, 12036392, 18720283.
- HCO3- [cytosol] + 4-hydroxy-atorvastatin-lactone / para-hydroxy-atorvastatin lactone [extracellular] <-> HCO3- [extracellular] + 4-hydroxy-atorvastatin-lactone / para-hydroxy-atorvastatin lactone [cytosol]. uptake of 4-hydroxy-atorvastatin-lactone into hepatocytes, encoded by SLCO2B1 or SLCO1B1. PMID 21942630.
- 4-hydroxy-atorvastatin-lactone / para-hydroxy-atorvastatin lactone [endoplasmic reticulum] <-> 4-hydroxy-atorvastatin-lactone / para-hydroxy-atorvastatin lactone [cytosol]. 4HATVLACitr, no gene assigned.
- HCO3- [cytosol] + 6-epipravastatin [extracellular] <-> HCO3- [extracellular] + 6-epipravastatin [cytosol]. uptake of 6-epi-pravastatin by hepatocytes, encoded by SLCO2B1 or SLCO1B1. PMID 17177112.
- ATP [cytosol] + H2O [cytosol] + 6-epipravastatin [cytosol] -> ADP [cytosol] + H+ [cytosol] + Pi [cytosol] + 6-epipravastatin [extracellular]. efflux of 6-epipravastatin into bile, encoded by ABCC2 or ABCB11. PMID 16714062, 17177112.
- 6-epipravastatin [cytosol] <-> 6-epipravastatin [extracellular]. 6-epi-pravastatin exit into portal blood, no gene assigned. PMID 11192473.
- HCO3- [cytosol] + atorvastatin-lactone [extracellular] <-> HCO3- [extracellular] + atorvastatin-lactone [cytosol]. uptake of atorvastatin-lactone into hepatocytes, encoded by SLCO2B1 or SLCO1B1. PMID 21942630.
- atorvastatin-lactone [extracellular] <-> atorvastatin-lactone [cytosol]. passive diffusion of atorvastatin lactone into hepatocytes, no gene assigned. PMID 21710988, 14531725.
- atorvastatin-lactone [cytosol] <-> atorvastatin-lactone [endoplasmic reticulum]. ATVLACitr, no gene assigned.
- H+ + NADPH + O2 + atorvastatin-lactone -> H2O + NADP+ + 2-hydroxy-atorvastatin-lactone / ortho-hydroxy-atorvastatin lactone in the endoplasmic reticulum. oxidation of atorvastatin lactone to 2-hydroxy-atorvastatin-lactone in hepatocytes (EC 1.14.13.-, 1.14.14.1), encoded by ENSRBIG00000037822. PMID 14531725, 9804052, 12036392, 15998357, 16388406, 18720283.
- UDP-glucuronate + 2-hydroxy-atorvastatin-lactone / ortho-hydroxy-atorvastatin lactone -> H+ + UDP + 2-hydroxy-atorvastatin-lactone-glucuronide in the endoplasmic reticulum. glucuronidation of 2-hydroxy-atorvastatin-lactone in hepatocytes (EC 2.4.1.17), encoded by LOC108540985. PMID 17470524, 16258024.
- 2-hydroxy-atorvastatin-lactone-glucuronide [endoplasmic reticulum] <-> 2-hydroxy-atorvastatin-lactone-glucuronide [cytosol]. 2HATVLACGLUCitr, no gene assigned.
- ATP [cytosol] + H2O [cytosol] + 2-hydroxy-atorvastatin-lactone-glucuronide [cytosol] -> ADP [cytosol] + H+ [cytosol] + Pi [cytosol] + 2-hydroxy-atorvastatin-lactone-glucuronide [extracellular]. efflux of 2-hydroxy-atorvastatin-lactone-glucuronide into bile, encoded by ABCC2. PMID 17470524, 16258024.
- H+ + NADPH + O2 + atorvastatin-lactone -> H2O + NADP+ + 4-hydroxy-atorvastatin-lactone / para-hydroxy-atorvastatin lactone in the endoplasmic reticulum. oxidation of atorvastatin lactone to 4-hydroxy-atorvastatin-lactone in hepatocytes (EC 1.14.13.-, 1.14.14.1), encoded by ENSRBIG00000037822. PMID 14531725, 9804052, 12036392, 15998357, 16388406, 18720283.
- UDP-glucuronate + atorvastatin-lactone -> H+ + UDP + atorvastatin-lactone-ether-glucuronide / G3 in the endoplasmic reticulum. glucuronidation of atorvastatin lactone to atorvastain lactone ether glucuronide (G3) in hepatocytes (EC 2.4.1.17), encoded by LOC108520127 or LOC108514800 or LOC108540985. PMID 17470524.
- H2O + atorvastatin-lactone-ether-glucuronide / G3 -> glucuronate + atorvastatin-lactone in the endoplasmic reticulum. spontaneous conversion of atorvastain lactone ether glucuronide (G3) to atorvastatin-lactone in hepatocytes, no gene assigned. PMID 17470524.
- HCO3- [cytosol] + cerivastatin [extracellular] <-> HCO3- [extracellular] + cerivastatin [cytosol]. cerivastatin uptake by hepatocytes, encoded by SLCO1B1. PMID 20516252.
- cerivastatin [extracellular] <-> cerivastatin [cytosol]. cerivastatin uptake by enterocytes, no gene assigned. PMID 10976657.
- cerivastatin [cytosol] <-> cerivastatin [endoplasmic reticulum]. CRVSitr, no gene assigned.
- 2 H+ + NADPH + O2 + SAH + cerivastatin -> H2O2 + NADP+ + SAM + cerivastatin-M1 in the endoplasmic reticulum. demethylation of cerivastatin to M1 in hepatocytes (EC 1.14.14.1, 1.14.13.-), encoded by CYP2C8. PMID 12433802, 9172950, 10976657, 20739906, 9804052, 11129127.
- H+ + NADPH + O2 + cerivastatin-M1 -> H2O + NADP+ + cerivastatin-M24 in the endoplasmic reticulum. hydroxylation of cerivastatin-M1 to M24 in hepatocytes (EC 1.14.14.1, 1.14.13.-), encoded by CYP2C8. PMID 10976657, 12433802, 9172950, 20739906, 9804052, 11129127.
- cerivastatin-M24 [endoplasmic reticulum] <-> cerivastatin-M24 [cytosol]. CRVSM24itr, no gene assigned.
- cerivastatin-M24 [cytosol] <-> cerivastatin-M24 [extracellular]. exit of cerivastatin-M24 into hepatic vein, no gene assigned. PMID 10976657.
- UDP-glucuronate + cerivastatin-M1 -> H+ + UDP + cerivastatin-M1-glucuronide in the endoplasmic reticulum. glucuronidation of cerivastatin-M1 (EC 2.4.1.17), encoded by LOC108540985. PMID 9172950, 11950779, 15801541.
- H2O + cerivastatin-M1-glucuronide -> glucuronate + cerivastatin-M1 in the endoplasmic reticulum. beta-glucuronidase of cerivastatin-M1-glucuronide to M1 form (EC 3.2.1.31), encoded by GUSB. PMID 9172950, 11950779, 15801541.
- SAM + cerivastatin-M1-glucuronide -> glucuronate + H+ + SAH + cerivastatin-M22 in the endoplasmic reticulum. spontaneous conversion of glucuronide to cerivastatin-M22 in hepatocytes, no gene assigned. PMID 9172950, 11950779, 15801541.
- cerivastatin-M22 [endoplasmic reticulum] <-> cerivastatin-M22 [cytosol]. CRVSM22itr, no gene assigned.
- H+ + H2O + SAH + cerivastatin-M22 -> SAM + cerivastatin-M1 in the cytosol. de-lactonization of cerivastatin-M22 to cerivastatin-M1 in hepatocytes, no gene assigned. PMID 9172950, 11950779, 15801541.
- cerivastatin-M1 [cytosol] <-> cerivastatin-M1 [extracellular]. exit of cerivastatin-M1 into hepatic vein, no gene assigned. PMID 10976657.
- H+ + NADPH + O2 + cerivastatin -> H2O + NADP+ + cerivastatin-M23 in the endoplasmic reticulum. hydroxylation of cerivastatin to M23 in hepatocytes (EC 1.14.14.1), encoded by CYP2C8. PMID 12433802, 9172950, 10976657, 20739906, 9804052, 11129127.
- 2 H+ + NADPH + O2 + SAH + cerivastatin-M23 -> H2O2 + NADP+ + SAM + cerivastatin-M24 in the endoplasmic reticulum. demethylation of cerivastatin-M23 to M24 in hepatocytes (EC 1.14.14.1, 1.14.13.-), encoded by CYP2C8. PMID 10976657, 12433802, 9172950, 20739906, 9804052, 11129127.
- UDP-glucuronate + cerivastatin-M23 -> H+ + UDP + cerivastatin-M23-glucuronide in the endoplasmic reticulum. glucuronidation of cerivastatin-M23 (EC 2.4.1.17), encoded by LOC108540985. PMID 9172950, 11950779, 15801541.
- H2O + cerivastatin-M23-glucuronide -> glucuronate + cerivastatin-M23 in the endoplasmic reticulum. beta-glucuronidase of cerivastatin-M23-glucuronide to M23 form (EC 3.2.1.31), encoded by GUSB. PMID 9172950, 11950779, 15801541.
- SAM + cerivastatin-M23-glucuronide -> glucuronate + H+ + SAH + cerivastatin-M31 in the endoplasmic reticulum. spontaneous conversion of glucuronide to cerivastatin-M31 in hepatocytes, no gene assigned. PMID 9172950, 11950779, 15801541.
- cerivastatin-M31 [cytosol] <-> cerivastatin-M31 [endoplasmic reticulum]. CRVSM31itr, no gene assigned.
- HCO3- [cytosol] + fluvastatin [extracellular] <-> HCO3- [extracellular] + fluvastatin [cytosol]. uptake of fluvastatin by enterocytes, encoded by SLCO2B1.
- ATP [cytosol] + H2O [cytosol] + fluvastatin [cytosol] -> ADP [cytosol] + H+ [cytosol] + Pi [cytosol] + fluvastatin [extracellular]. efflux of fluvastatin into bile for excretion into faeces, no gene assigned. PMID 16046661, 16026004, 11368292.
- fluvastatin [cytosol] <-> fluvastatin [extracellular]. efflux of fluvastatin from enterocytes into portal blood, no gene assigned. PMID 11368292.
- fluvastatin -> threo-isomer of fluvastain in the cytosol. threo isomer formation of fluvastatin, no gene assigned. PMID 8104114.
- threo-isomer of fluvastain [cytosol] <-> threo-isomer of fluvastain [extracellular]. exit of threo-isomer of fluvastain into hepatic vein for excretion in urine, no gene assigned. PMID 8104114, 11368292.
- fluvastatin [cytosol] <-> fluvastatin [peroxisome]. FVSitx, no gene assigned.
- CoA + H2O + NAD+ + fluvastatin -> acetyl-CoA + H+ + H2O2 + NADH + deoxy-fluvastatin-dinor in the peroxisome. formation of deoxy-fluvastatin-dinor (EC 1.3.3.6, 4.2.1.17, 1.1.1.35, 2.3.1.16), encoded by ACAA1 or ACOX1 or EHHADH or HSD17B4. PMID 9804052, 8104114.
- deoxy-fluvastatin-dinor [cytosol] <-> deoxy-fluvastatin-dinor [peroxisome]. DEOXFVSitx, no gene assigned.
- ATP + CoA + fluvastatin -> AMP + PPi + fluvastatin-CoA form in the cytosol. FVSCOAhc, no gene assigned.
- fluvastatin-CoA form [cytosol] <-> fluvastatin-CoA form [peroxisome]. FVSCOAitx, no gene assigned.
- 4 CoA + 2 H2O + 4 NAD+ + NADPH + 2 O2 + fluvastatin-CoA form -> 4 acetyl-CoA + 3 H+ + 2 H2O2 + 4 NADH + NADP+ + des-isoproylpropionic-acid-fluvastatin-CoA in the peroxisome. beta oxidation (4 cycles) & CYP oxidation of fluvastatin-CoA to des-isoproylpropionic-acid-fluvastatin-CoA in hepatocytes (EC 1.3.3.6, 4.2.1.17, 1.1.1.35, 2.3.1.16, 1.14.13.-), encoded by CYP2C9 or ACAA1 or ACOX1 or EHHADH or HSD17B4. PMID 9804052, 8104114.
- des-isoproylpropionic-acid-fluvastatin-CoA [peroxisome] <-> des-isoproylpropionic-acid-fluvastatin-CoA [cytosol]. PROFVSCOAitx, no gene assigned.
- H2O + 2 SAM + des-isoproylpropionic-acid-fluvastatin-CoA -> CoA + 2 H+ + 2 SAH + des-isoproylpropionic-acid-fluvastatin in the cytosol. thioesterase/ hydrolase for release of des-isoproylpropionic-acid-fluvastatin in hepatocytes, no gene assigned. PMID 9804052, 8104114.
- des-isoproylpropionic-acid-fluvastatin [cytosol] <-> des-isoproylpropionic-acid-fluvastatin [extracellular]. exit of des-isoproylpropionic-acid-fluvastatin into hepatic vein, no gene assigned. PMID 8104114, 11368292.
- fluvastatin [cytosol] <-> fluvastatin [endoplasmic reticulum]. FVSitr, no gene assigned.
- H+ + NADPH + O2 + fluvastatin -> H2O + NADP+ + 5-hydroxy-fluvastatin in the endoplasmic reticulum. oxidation of fluvastatin to 5-hydroxy-fluvastatin in hepatocytes (EC 1.14.13.-, 1.14.14.1), encoded by CYP2C9 or CYP2C8 or CYP2D6 or LOC108543556. PMID 10064574, 11368292, 8104114, 9804052.
- UDP-glucuronate + 5-hydroxy-fluvastatin -> H+ + UDP + 5-hydroxy-fluvastatin-glucuronide in the endoplasmic reticulum. glucuronidation of 5-hydroxy-fluvastatin, no gene assigned. PMID 8104114.
- 5-hydroxy-fluvastatin-glucuronide [cytosol] <-> 5-hydroxy-fluvastatin-glucuronide [endoplasmic reticulum]. 5OHFVSGLUitr, no gene assigned.
- UDP-glucuronate + 5-hydroxy-fluvastatin -> H+ + UDP + 6-hydroxy-fluvastatin-glucuronide in the endoplasmic reticulum. glucuronidation of 6-hydroxy-fluvastatin, no gene assigned. PMID 8104114.
- 6-hydroxy-fluvastatin-glucuronide [cytosol] <-> 6-hydroxy-fluvastatin-glucuronide [endoplasmic reticulum]. 6OHFVSGLUitr, no gene assigned.
- 5-hydroxy-fluvastatin [endoplasmic reticulum] <-> 5-hydroxy-fluvastatin [cytosol]. 5OHFVSitr, no gene assigned.
- ATP [cytosol] + H2O [cytosol] + 5-hydroxy-fluvastatin [cytosol] -> ADP [cytosol] + H+ [cytosol] + Pi [cytosol] + 5-hydroxy-fluvastatin [extracellular]. efflux of 5-hydroxy-fluvastatin into bile for excretion into faeces, no gene assigned. PMID 16046661, 16026004, 11368292.
- H+ + NADPH + O2 + fluvastatin -> H2O + NADP+ + 6-hydroxy-fluvastatin in the endoplasmic reticulum. oxidation of fluvastatin to 6-hydroxy-fluvastatin in hepatocytes (EC 1.14.13.-), encoded by CYP2C9. PMID 10064574, 11368292, 8104114, 9804052.
- 6-hydroxy-fluvastatin [cytosol] <-> 6-hydroxy-fluvastatin [endoplasmic reticulum]. 6OHFVSitr, no gene assigned.
- 4 H+ + NADPH + O2 + 3 SAH + fluvastatin -> H2O2 + NADP+ + 3 SAM + N-desisopropyl-fluvastatin in the endoplasmic reticulum. oxidation of fluvastatin to N-desisopropyl-fluvastatin in hepatocytes (EC 1.14.13.-), encoded by CYP2C9. PMID 10064574, 11368292, 8104114, 9804052.
- N-desisopropyl-fluvastatin [cytosol] <-> N-desisopropyl-fluvastatin [endoplasmic reticulum]. DESFVSitr, no gene assigned.
- UDP-glucuronate + fluvastatin -> H+ + UDP + fluvstatin-glucuronide in the endoplasmic reticulum. glucuronidation of fluvastatin, no gene assigned. PMID 15801541, 11950779, 8104114.
- fluvstatin-glucuronide -> glucuronate + trans-lactone-fluvastatin in the endoplasmic reticulum. spontaneous conversion of glucuronide to trans-lactone-fluvastatin in hepatocytes, no gene assigned. PMID 15801541, 11950779, 8104114.
- H2O + trans-lactone-fluvastatin -> fluvastatin in the endoplasmic reticulum. hydrolysis of lactone to fluvastatin in hepatocytes, no gene assigned. PMID 15801541, 11950779, 8104114.
- trans-lactone-fluvastatin [endoplasmic reticulum] <-> trans-lactone-fluvastatin [cytosol]. TLACFVSitr, no gene assigned.
- trans-lactone-fluvastatin [cytosol] <-> trans-lactone-fluvastatin [extracellular]. exit of trans-lactone-fluvastatin into hepatic vein for excretion in urine, no gene assigned. PMID 8104114, 11368292.
- HCO3- [cytosol] + pitavastatin [extracellular] <-> HCO3- [extracellular] + pitavastatin [cytosol]. uptake of pitavastatin by enterocytes, encoded by SLCO2B1 or SLCO1A2.
- HCO3- [cytosol] + pravastatin [extracellular] <-> HCO3- [extracellular] + pravastatin [cytosol]. uptake of pravastatin by enterocytes, encoded by SLCO2B1. PMID 12724351.